L-valine biosynthesis in Pseudonocardia thermophila

Class: Amino-acid biosynthesis. Proteins placed by automatic annotation (unreviewed entries).

Sub-pathway: L-valine from pyruvate
Step 1 of 4: acetolactate synthase (EC 2.2.1.6). Genes: SAMN05443637_103355 (A0A1M6QJ65), SAMN05443637_103354 (A0A1M6QJJ7)
  2 pyruvate + H(+) = (2S)-2-acetolactate + CO2 [RHEA:25249]
Step 2 of 4: ketol-acid reductoisomerase (NADP(+)) (EC 1.1.1.86); ketol-acid reductoisomerase [NAD(P)(+)] (EC 1.1.1.383). Genes: ilvC (SAMN05443637_103356, A0A1M6QJ83)
  (2R)-2,3-dihydroxy-3-methylbutanoate + NADP(+) = (2S)-2-acetolactate + NADPH + H(+) [RHEA:22068]
  (2R,3R)-2,3-dihydroxy-3-methylpentanoate + NADP(+) = (S)-2-ethyl-2-hydroxy-3-oxobutanoate + NADPH + H(+) [RHEA:13493]
Step 3 of 4: dihydroxy-acid dehydratase (EC 4.2.1.9). Genes: ilvD (SAMN05443637_103352, A0A1M6QIU3), ilvD (SAMN05443637_12437, A0A1M6ZL29)
  (2R,3R)-2,3-dihydroxy-3-methylpentanoate = (S)-3-methyl-2-oxopentanoate + H2O [RHEA:27694]
  (2R)-2,3-dihydroxy-3-methylbutanoate = 3-methyl-2-oxobutanoate + H2O [RHEA:24809]
Step 4 of 4: branched-chain-amino-acid transaminase (EC 2.6.1.42). Genes: SAMN05443637_104157 (A0A1M6R2V2)
  L-leucine + 2-oxoglutarate = 4-methyl-2-oxopentanoate + L-glutamate [RHEA:18321]
  L-isoleucine + 2-oxoglutarate = (S)-3-methyl-2-oxopentanoate + L-glutamate [RHEA:24801]
  L-valine + 2-oxoglutarate = 3-methyl-2-oxobutanoate + L-glutamate [RHEA:24813]

Not placed at a step:
Other members. Genes: SAMN05443637_10470 (A0A1M6QXG7)
